One subsystem of EMBL GEMs Comamonas terrae NBRC 106524, a genome-scale metabolic model of Comamonas terrae NBRC 106524: 12 reactions and 14 genes.
The model file names no subsystems; reactions are grouped by the subsystem or pathway that their identifiers have in BiGG, VMH, KEGG or MetaCyc, so a group may be only a fragment of its pathway.

1. Alanine racemase, EC 5.1.1.1
   L-Alanine <=> D-Alanine  (cytosol)
   Genes: alr [WP_066475059_1]

2. D-Amino acid dehydrogenase, EC 1.4.99.1
   D-Alanine + FAD + H2O => FADH2 + Ammonium + Pyruvate  (cytosol)
   Genes: Cte04_RS07515 [WP_066474780_1]

3. L-alanine transaminase, EC 2.6.1.2
   2-Oxoglutarate + L-Alanine <=> L-Glutamate + Pyruvate  (cytosol)
   Genes: Cte04_RS03340 [WP_066472046_1] or Cte04_RS04180 [WP_066472495_1] or Cte04_RS19455 [WP_066483250_1]

4. Aspartate transaminase, EC 2.6.1.1
   2-Oxoglutarate + L-Aspartate <=> L-Glutamate + Oxaloacetate  (cytosol)
   Genes: Cte04_RS00590 [WP_066470060_1] or Cte04_RS03340 [WP_066472046_1] or Cte04_RS04180 [WP_066472495_1] or Cte04_RS13670 [WP_066478568_1] or Cte04_RS15330 [WP_066479987_1]

5. E L-alanine-alpha-keto acid aminotransferase, EC 2.6.1.12
   L-Alanine + Oxaloacetate <=> L-Aspartate + Pyruvate  (cytosol)
   Genes: Cte04_RS09160 [WP_066475711_1]

6. Asparagine synthase (glutamine-hydrolysing), EC 6.3.5.4
   L-Aspartate + ATP + L-Glutamine + H2O => AMP + L-Asparagine + L-Glutamate + H+ + Diphosphate  (cytosol)
   Genes: asnB [WP_066475982_1]

7. L-asparaginase, EC 3.5.1.38
   L-Asparagine + H2O => L-Aspartate + Ammonium  (cytosol)
   Genes: WP_066470033.1

8. Asparagine synthetase, EC 6.3.1.1
   L-Aspartate + ATP + Ammonium => AMP + L-Asparagine + H+ + Diphosphate  (cytosol)
   Genes: WP_066470033.1

9. L-aspartate oxidase, EC 1.4.3.2
   L-Aspartate + H2O + O2 => Hydrogen peroxide + Ammonium + Oxaloacetate  (cytosol)
   Genes: nadB [WP_066478148_1]

10. L-aspartase, EC 4.3.1.1
   L-Aspartate => Fumarate + Ammonium  (cytosol)
   Genes: Cte04_RS17115 [WP_066481001_1]

11. Aspartate semialdehyde dehydrogenase  irreversible, EC 1.2.1.11
   4-Phospho-L-aspartate + H+ + NADPH => L-Aspartate 4-semialdehyde + NADP+ + Phosphate  (cytosol)
   Genes: asd [WP_066472568_1]

12. L-asparaginase, EC 3.5.1.38
   L-Asparagine + H2O => L-Aspartate + Ammonium  (periplasm)
   Genes: WP_066470033.1

Subsystem: Alanine and Aspartate Metabolism